O-Antigen repeat unit biosynthesis - Staphylococcus warneri
KEGG pathway swa00542
Organism: Staphylococcus warneri (Prokaryotes > Bacteria > Bacilli > Staphylococcus)
Projected from a reference pathway through KEGG orthologs, so not all of it need apply to this organism.
Class: Metabolism > Glycan biosynthesis and metabolism

## Genes
A284_09575: glycosyl transferase, group 4 family protein [K02851; EC 2.7.8.33, 2.7.8.35]
